Glycerolipid metabolism in Pomacea canaliculata

Class: Lipid metabolism. Proteins placed by automatic annotation (unreviewed entries).

Member: diacylglycerol O-acyltransferase (EC 2.3.1.20); retinol O-fatty-acyltransferase (EC 2.3.1.76). Genes: C0Q70_18889 (A0A2T7NHV6)
  2,3-di-(9Z)-octadecenoyl-sn-glycerol + (9Z)-octadecenoyl-CoA = 1,2,3-tri-(9Z-octadecenoyl)-glycerol + CoA [RHEA:38439]
  2-(9Z-octadecenoyl)-glycerol + (9Z)-octadecenoyl-CoA = 1,2-di-(9Z-octadecenoyl)-sn-glycerol + CoA [RHEA:37911]
  1-(9Z-octadecenoyl)-glycerol + (9Z)-octadecenoyl-CoA = 1,2-di-(9Z-octadecenoyl)-glycerol + CoA [RHEA:37915]
  1,3-di-(9Z-octadecenoyl)-glycerol + (9Z)-octadecenoyl-CoA = 1,2,3-tri-(9Z-octadecenoyl)-glycerol + CoA [RHEA:38435]
  hexadecane-1,2-diol + hexadecanoyl-CoA = 2-hydroxyhexadecyl hexadecanoate + CoA [RHEA:38171]
  1,2-di-(9Z-octadecenoyl)-sn-glycerol + hexadecanoyl-CoA = 1,2-di-(9Z)-octadecenoyl-3-hexadecanoyl-sn-glycerol + CoA [RHEA:38163]
  all-trans-retinol + hexadecanoyl-CoA = all-trans-retinyl hexadecanoate + CoA [RHEA:38175]
  1-O-(9Z-octadecenyl)-glycerol + (9Z)-octadecenoyl-CoA = 1-O-(9Z-octadecyl)-3-(9Z-octadecenoyl)-glycerol + CoA [RHEA:55340]
  13-cis-retinol + hexadecanoyl-CoA = 13-cis-retinyl hexadecanoate + CoA [RHEA:55296]
  1,2-di-(9Z-octadecenoyl)-sn-glycerol + (9Z)-octadecenoyl-CoA = 1,2,3-tri-(9Z-octadecenoyl)-glycerol + CoA [RHEA:38219]
  hexadecan-1-ol + hexadecanoyl-CoA = hexadecyl hexadecanoate + CoA [RHEA:38167]
  an acyl-CoA + a 1,2-diacyl-sn-glycerol = a triacyl-sn-glycerol + CoA [RHEA:10868]
  2-(9Z-octadecenoyl)-glycerol + hexadecanoyl-CoA = 1-hexadecanoyl-2-(9Z-octadecenoyl)-sn-glycerol + CoA [RHEA:38071]
  1-octadecanoyl-2-(5Z,8Z,11Z,14Z-eicosatetraenoyl)-sn-glycerol + (9Z)-octadecenoyl-CoA = 1-octadecanoyl-2-(5Z,8Z,11Z,14Z)-eicosatetraenoyl-3-(9Z)-octadecenoyl-sn-glycerol + CoA [RHEA:38307]
  1-O-(9Z-octadecyl)-3-(9Z-octadecenoyl)-glycerol + (9Z)-octadecenoyl-CoA = 1-O-(9Z-octadecenyl)-2,3-di-(9Z-octadecenoyl)glycerol + CoA [RHEA:55344]
  hexadecane-1,2-diol + 2 hexadecanoyl-CoA = 1,2-O,O-dihexadecanoyl-1,2-hexadecanediol + 2 CoA [RHEA:38211]
  all-trans-retinol + an acyl-CoA = an all-trans-retinyl ester + CoA [RHEA:11488]
  1,2-di-(9Z-octadecenoyl)-glycerol + (9Z)-octadecenoate + H(+) = 1,2,3-tri-(9Z-octadecenoyl)-glycerol + H2O [RHEA:38379]
